Organism: Talaromyces atroroseus. Proteins placed by automatic annotation (unreviewed entries).

Sub-pathway: thiamine phosphate from 4-amino-2-methyl-5-diphosphomethylpyrimidine and 4-methyl-5-(2-phosphoethyl)-thiazole
Step 1 of 1: thiamine phosphate synthase (EC 2.5.1.3); hydroxyethylthiazole kinase (EC 2.7.1.50). Genes: UA08_03603 (A0A225AJY4)
  2-(2-carboxy-4-methylthiazol-5-yl)ethyl phosphate + 4-amino-2-methyl-5-(diphosphooxymethyl)pyrimidine + 2 H(+) = thiamine phosphate + CO2 + diphosphate [RHEA:47848]
  4-methyl-5-(2-phosphooxyethyl)-thiazole + 4-amino-2-methyl-5-(diphosphooxymethyl)pyrimidine + H(+) = thiamine phosphate + diphosphate [RHEA:22328]
  2-[(2R,5Z)-2-carboxy-4-methylthiazol-5(2H)-ylidene]ethyl phosphate + 4-amino-2-methyl-5-(diphosphooxymethyl)pyrimidine + 2 H(+) = thiamine phosphate + CO2 + diphosphate [RHEA:47844]
  5-(2-hydroxyethyl)-4-methylthiazole + ATP = 4-methyl-5-(2-phosphooxyethyl)-thiazole + ADP + H(+) [RHEA:24212]

Not placed at a step:
Member. Genes: UA08_06940 (A0A225ABJ5)
  N(6)-(pyridoxal phosphate)-L-lysyl-[4-amino-5-hydroxymethyl-2-methylpyrimidine phosphate synthase] + L-histidyl-[4-amino-5-hydroxymethyl-2-methylpyrimidine phosphate synthase] + 2 Fe(3+) + 4 H2O = L-lysyl-[4-amino-5-hydroxymethyl-2-methylpyrimidine phosphate synthase] + (2S)-2-amino-5-hydroxy-4-oxopentanoyl-[4-amino-5-hydroxymethyl-2-methylpyrimidine phosphate synthase] + 4-amino-2-methyl-5-(phosphooxymethyl)pyrimidine + 3-oxopropanoate + 2 Fe(2+) + 2 H(+) [RHEA:65756]

Pathway: thiamine diphosphate biosynthesis (cofactor biosynthesis) in Talaromyces atroroseus.
